L-serine biosynthesis in Schaalia odontolytica

Class: Amino-acid biosynthesis. Proteins placed by automatic annotation (unreviewed entries).

Sub-pathway: L-serine from 3-phospho-D-glycerate
Step 1 of 3: phosphoglycerate dehydrogenase (EC 1.1.1.95); 2-oxoglutarate reductase (EC 1.1.1.399). Genes: APY09_09020 (A0A0V8RRL8), serA (NCTC9935_01476, A0A2X0UFM8)
  (2R)-3-phosphoglycerate + NAD(+) = 3-phosphooxypyruvate + NADH + H(+) [RHEA:12641]
  (R)-2-hydroxyglutarate + NAD(+) = 2-oxoglutarate + NADH + H(+) [RHEA:49612]
Step 2 of 3: phosphoserine transaminase (EC 2.6.1.52). Genes: APY09_01205 (A0A0V8RY92), serC (NCTC9935_01396, A0A2X0VPL8)
  O-phospho-L-serine + 2-oxoglutarate = 3-phosphooxypyruvate + L-glutamate [RHEA:14329]
  4-(phosphooxy)-L-threonine + 2-oxoglutarate = (R)-3-hydroxy-2-oxo-4-phosphooxybutanoate + L-glutamate [RHEA:16573]
Step 3 of 3: phosphoserine phosphatase (EC 3.1.3.3). Genes: APY09_08325 (A0A0V8RQT8)
  O-phospho-L-serine + H2O = L-serine + phosphate [RHEA:21208]
  O-phospho-D-serine + H2O = D-serine + phosphate [RHEA:24873]
Step 3 of 3: phosphoserine phosphatase (EC 3.1.3.3). Genes: serB (NCTC9935_01661, A0A2X0U4W3)
  O-phospho-D-serine + H2O = D-serine + phosphate [RHEA:24873]
  O-phospho-L-serine + H2O = L-serine + phosphate [RHEA:21208]
